Organism: Xylanibacillus composti. Proteins placed by automatic annotation (unreviewed entries).

Member: enoyl-[acyl-carrier-protein] reductase (NADH) (EC 1.3.1.9); trans-2-enoyl-CoA reductase (NAD(+)) (EC 1.3.1.44). Genes: fabV (XYCOK13_21050, A0A8J4H480)
  a 2,3-saturated acyl-[ACP] + NAD(+) = a (2E)-enoyl-[ACP] + NADH + H(+) [RHEA:10240]
  a 2,3-saturated acyl-CoA + NAD(+) = a (2E)-enoyl-CoA + NADH + H(+) [RHEA:18177]
Member: beta-ketoacyl-[acyl-carrier-protein] synthase III (EC 2.3.1.180). Genes: fabHB (XYCOK13_13640, A0A8J4M1X9)
  malonyl-[ACP] + acetyl-CoA + H(+) = 3-oxobutanoyl-[ACP] + CO2 + CoA [RHEA:12080]
Member: beta-ketoacyl-[acyl-carrier-protein] synthase III (EC 2.3.1.180); branched-chain beta-ketoacyl-[acyl-carrier-protein] synthase (EC 2.3.1.300). Genes: fabH (XYCOK13_15070, A0A8J4H0J3)
  malonyl-[ACP] + acetyl-CoA + H(+) = 3-oxobutanoyl-[ACP] + CO2 + CoA [RHEA:12080]
  2-methylpropanoyl-CoA + malonyl-[ACP] + H(+) = 4-methyl-3-oxopentanoyl-[ACP] + CO2 + CoA [RHEA:42268]
  3-methylbutanoyl-CoA + malonyl-[ACP] + H(+) = 5-methyl-3-oxohexanoyl-[ACP] + CO2 + CoA [RHEA:42272]
  (2S)-2-methylbutanoyl-CoA + malonyl-[ACP] + H(+) = (4S)-4-methyl-3-oxohexanoyl-[ACP] + CO2 + CoA [RHEA:42276]
Member: 3-oxoacyl-[acyl-carrier-protein] reductase (EC 1.1.1.100). Genes: fabG_4 (XYCOK13_15050, A0A8J4H364)
  a (3R)-hydroxyacyl-[ACP] + NADP(+) = a 3-oxoacyl-[ACP] + NADPH + H(+) [RHEA:17397]
Member: beta-ketoacyl-[acyl-carrier-protein] synthase I (EC 2.3.1.41); beta-ketoacyl-[acyl-carrier-protein] synthase II (EC 2.3.1.179). Genes: XYCOK13_15030 (A0A8J4H4D7), fabF-2 (XYCOK13_15540, A0A8J4M1C5)
  a fatty acyl-[ACP] + malonyl-[ACP] + H(+) = a 3-oxoacyl-[ACP] + holo-[ACP] + CO2 [RHEA:22836]
  (9Z)-hexadecenoyl-[ACP] + malonyl-[ACP] + H(+) = 3-oxo-(11Z)-octadecenoyl-[ACP] + holo-[ACP] + CO2 [RHEA:55040]
Other members. Genes: acpA (XYCOK13_15040, A0A8J4H2Z1), XYCOK13_35090 (A0A8J4M432)

Pathway: fatty acid biosynthesis (lipid metabolism) in Xylanibacillus composti.
